IMP biosynthesis via salvage pathway in Nocardioides gansuensis

Class: Purine metabolism. Proteins placed by automatic annotation (unreviewed entries).

Sub-pathway: IMP from hypoxanthine
Step 1 of 1: hypoxanthine phosphoribosyltransferase (EC 2.4.2.8). Genes: hpt (DDE18_13435, A0A2T8F9Q6)
  GMP + diphosphate = guanine + 5-phospho-alpha-D-ribose 1-diphosphate [RHEA:25424]
  IMP + diphosphate = hypoxanthine + 5-phospho-alpha-D-ribose 1-diphosphate [RHEA:17973]
